Pathway: Primary immunodeficiency - Bos indicus (zebu cattle)
KEGG pathway biu05340
Organism: Bos indicus (zebu cattle) (Eukaryotes > Animals > Mammals > Artiodactyla)
The steps and any description are KEGG's general ones. This genome's genes are matched to them by orthology.
Class: Human Diseases > Immune disease

## Genes
  ADA (109567470): adenosine deaminase isoform X1 [K01488; EC 3.5.4.4]
  CD40 (109567510): tumor necrosis factor receptor superfamily member 5 isoform X1 [K03160]
  CD40LG (109555532): CD40 ligand [K03161]
  UNG (109571415): uracil-DNA glycosylase [K03648; EC 3.2.2.27]
  IL2RG (109555190): cytokine receptor common subunit gamma [K05070]
  IL7R (109575020): interleukin-7 receptor subunit alpha isoform X1 [K05072]
  TNFRSF13B (109574554): tumor necrosis factor receptor superfamily member 13B isoform X1 [K05150]
  TNFRSF13C (109558848): tumor necrosis factor receptor superfamily member 13C [K05151]
  TAP1 (109577139): antigen peptide transporter 1 [K05653; EC 7.4.2.14]
  109577140: LOW QUALITY PROTEIN: antigen peptide transporter 2-like [K05654; EC 7.4.2.14]
  109577300: antigen peptide transporter 2-like [K05654; EC 7.4.2.14]
  LCK (109572368): tyrosine-protein kinase Lck [K05856; EC 2.7.10.2]
  CD3D (109569960): T-cell surface glycoprotein CD3 delta chain [K06450]
  CD3E (109569940): T-cell surface glycoprotein CD3 epsilon chain [K06451]
  CD4 (109558922): T-cell surface glycoprotein CD4 [K06454]
  CD8A (109566151): T-cell surface glycoprotein CD8 alpha chain [K06458]
  CD8B (109566150): T-cell surface glycoprotein CD8 beta chain [K06459]
  CD19 (109578140): B-lymphocyte antigen CD19 [K06465]
  PTPRC (109570498): receptor-type tyrosine-protein phosphatase C [K06478; EC 3.1.3.48]
  CD79A (109573067): B-cell antigen receptor complex-associated protein alpha chain [K06506]
  ICOS (109569829): inducible T-cell costimulator [K06713]
  ZAP70 (109565800): tyrosine-protein kinase ZAP-70 isoform X1 [K07360; EC 2.7.10.2]
  BTK (109555469): tyrosine-protein kinase BTK [K07370; EC 2.7.10.2]
  BLNK (109553167): B-cell linker protein isoform X1 [K07371]
  CIITA (109578694): MHC class II transactivator isoform X1 [K08060; EC 2.7.11.1]
  RFX5 (109555052): DNA-binding protein RFX5 isoform X1 [K08061]
  RFXANK (109561381): DNA-binding protein RFXANK isoform X1 [K08062]
  RFXAP (109566774): regulatory factor X-associated protein [K08063]
  AIRE (109563362): autoimmune regulator [K10603]
  RAG1 (109569432): V(D)J recombination-activating protein 1 [K10628; EC 2.3.2.27]
  DCLRE1C (109567972): DNA cross-link repair 1C protein [K10887; EC 3.1.-.-]
  RAG2 (109569898): recombination-activating protein 2 [K10988]
  AICDA (109558588): single-stranded DNA cytosine deaminase [K10989; EC 3.5.4.38]
  JAK3 (109561426): tyrosine-protein kinase JAK3 [K11218; EC 2.7.10.2]
  ORAI1 (109571127): calcium release-activated calcium channel protein 1 isoform X1 [K16056]
